Teichoic acid biosynthesis - Riemerella columbina
KEGG pathway rcl00552
Organism: Riemerella columbina (Prokaryotes > Bacteria > Bacteroidota > Riemerella)
Projected from a reference pathway through KEGG orthologs, so not all of it need apply to this organism.
Class: Metabolism > Glycan biosynthesis and metabolism

[Reactions]
di-trans,poly-cis-Undecaprenyl diphosphate => di-trans,poly-cis-Undecaprenyl phosphate. di-trans,poly-cis-Undecaprenyl diphosphate + H2O <=> di-trans,poly-cis-Undecaprenyl phosphate + Orthophosphate (R05627, EC 3.6.1.27). Catalysed by undecaprenyl-diphosphatase: NYR17_03760; undecaprenyl-diphosphatase: NYR17_02705.
UDP-N-acetyl-D-glucosamine + di-trans,poly-cis-Undecaprenyl phosphate => N-Acetyl-alpha-D-glucosaminyl-diphospho-ditrans,octacis-undecaprenol. UDP-N-acetyl-D-glucosamine + di-trans,poly-cis-Undecaprenyl phosphate <=> N-Acetyl-alpha-D-glucosaminyl-diphospho-ditrans,octacis-undecaprenol + UMP (R12859, EC 2.7.8.33). Catalysed by UDP-GlcNAc:undecaprenyl-phosphate/decaprenyl-phosphate GlcNAc-1-phosphate transferase: NYR17_00580.
